# Chromatin organisation > DNA methylation > RNA-directed DNA methylation (RdDM) pathway > non-canonical RdDM pathway > protein factor (NERD)

Organism: Eucalyptus grandis
Source: MapMan bin assignment (PLAZA 5.0)

Genes assigned to this bin (2):
- LOC104422741 (zinc finger CCCH domain-containing protein 44)
- LOC104453378 (zinc finger CCCH domain-containing protein 19)

Identifier: 12.5.1.15.1
Parent bin: Chromatin organisation > DNA methylation > RNA-directed DNA methylation (RdDM) pathway > non-canonical RdDM pathway
